MapMan bin: Protein homeostasis > ubiquitin-proteasome system > ubiquitin-fold protein conjugation > SUMO conjugation (sumoylation) > SUMO conjugation E2 enzyme (SCE1)
Species: Olea europaea
Database: MapMan bin assignment (PLAZA 5.0)
Identifier: 19.2.2.2.3
Parent bin: Protein homeostasis > ubiquitin-proteasome system > ubiquitin-fold protein conjugation > SUMO conjugation (sumoylation)

Genes assigned to this bin (3):
- Oeu014812.1
- Oeu049894.1
- Oeu009827.1
